A KEGG organism pathway
Organism: Dolichospermum flos-aquae (Prokaryotes > Bacteria > Cyanobacteriota > Dolichospermum)
The steps and any description are KEGG's general ones. This genome's genes are matched to them by orthology.

Genes:
  HGD76_24210: chemotaxis protein CheW [K03408]
  HGD76_13370: response regulator [K03413]
  HGD76_18645: chemotaxis protein CheB [K03412; EC 3.1.1.61, 3.5.1.44]
  HGD76_18650: PAS domain S-box protein [K00575; EC 2.1.1.80]

This pathway is Bacterial chemotaxis - Dolichospermum flos-aquae.
KEGG pathway dfs02030
Class: Cellular Processes > Cell motility
